# DNA replication - Azospira oryzae
KEGG pathway dsu03030
Organism: Azospira oryzae (Prokaryotes > Bacteria > Betaproteobacteria > Azospira)
Derived from the reference map by orthology, which does not show that the pathway is active here.
Class: Genetic Information Processing > Replication and repair

[Genes]
* Dsui_0101: exonuclease, DNA polymerase III, epsilon subunit family [K02342; EC 2.7.7.7]
* Dsui_2481: DNA polymerase III, epsilon subunit [K02342; EC 2.7.7.7]
* Dsui_2005: DNA polymerase III epsilon subunit-like 3'-5' exonuclease [K02342; EC 2.7.7.7]
* Dsui_1257: DNA-directed DNA polymerase III PolC [K02337; EC 2.7.7.7]
* Dsui_1809: DNA polymerase III, subunit gamma/tau [K02343; EC 2.7.7.7]
* Dsui_2654: DNA polymerase III, delta'' subunit [K02341; EC 2.7.7.7]
* Dsui_1222: DNA polymerase III, delta subunit [K02340; EC 2.7.7.7]
* Dsui_3537: DNA polymerase III, chi subunit [K02339; EC 2.7.7.7]
* Dsui_0830: DNA polymerase III, beta subunit [K02338; EC 2.7.7.7]
* Dsui_1993: replicative DNA helicase [K02314; EC 5.6.2.3]
* Dsui_1210: DNA primase, catalytic core [K02316; EC 2.7.7.101]
* Dsui_2610: single-stranded DNA-binding protein [K03111]
* Dsui_3479: single stranded DNA-binding protein [K03111]
* Dsui_2482: ribonuclease HI [K03469; EC 3.1.26.4]
* Dsui_2680: ribonuclease HII [K03470; EC 3.1.26.4]
* Dsui_0459: DNA polymerase I [K02335; EC 2.7.7.7]
* Dsui_2701: DNA ligase, NAD-dependent [K01972; EC 6.5.1.2]
